EMBL GEMs Acinetobacter defluvii WCHA30: Oxidative Phosphorylation
Organism: Acinetobacter defluvii WCHA30
25 reactions and 47 genes.
The model file names no subsystems; reactions are grouped by the subsystem or pathway that their identifiers have in BiGG, VMH, KEGG or MetaCyc, so a group may be only a fragment of its pathway.

reaction | equation | compartment | EC | gene rule | PMID
ATPS4rpp: ATP synthase (four protons for one ATP) (periplasm) | ADP [cytosol] + Phosphate [cytosol] + 4 H+ [periplasm] -> ATP [cytosol] + 3 H+ [cytosol] + H2O [cytosol] | several | 3.6.3.14 | WP_000424060.1 and WP_065993266.1 and WP_065993267.1 and WP_065993268.1 and WP_065993269.1 and WP_065993270.1 and WP_065993271.1 and WP_065993272.1 | -
CYTBD: Cytochrome oxidase bd (ubiquinol-8: 2 protons) | 2 H+ [cytosol] + 0.5 O2 [cytosol] + Ubiquinol-8 [cytosol] -> H2O [cytosol] + Ubiquinone-8 [cytosol] + 2 H+ [extracellular space] | several | - | WP_065993013.1 and WP_065993015.1 | -
CYTBDpp: Cytochrome oxidase bd (ubiquinol-8: 2 protons) (periplasm) | 2 H+ [cytosol] + 0.5 O2 [cytosol] + Ubiquinol-8 [cytosol] -> H2O [cytosol] + Ubiquinone-8 [cytosol] + 2 H+ [periplasm] | several | - | (WP_065993013.1 and WP_065993015.1) or (WP_065994697.1 and WP_065994698.1) | -
CYTBO3: Cytochrome oxidase bo3 (ubiquinol-8: 2.5 protons) | 2.5 H+ [cytosol] + 0.5 O2 [cytosol] + Ubiquinol-8 [cytosol] -> H2O [cytosol] + Ubiquinone-8 [cytosol] + 2.5 H+ [extracellular space] | several | - | WP_065994857.1 and WP_065994858.1 and WP_065994859.1 and WP_065994860.1 | -
CYTBO3_4pp: Cytochrome oxidase bo3 (ubiquinol-8: 4 protons) (periplasm) | 4 H+ [cytosol] + 0.5 O2 [cytosol] + Ubiquinol-8 [cytosol] -> H2O [cytosol] + Ubiquinone-8 [cytosol] + 4 H+ [periplasm] | several | - | WP_065994857.1 and WP_065994858.1 and WP_065994859.1 and WP_065994860.1 | -
LDH_D2: D-lactate dehydrogenase | D-Lactate + Ubiquinone-8 -> Pyruvate + Ubiquinol-8 | cytosol | - | WP_065994614.1 | -
L_LACD2: L-Lactate dehydrogenase (ubiquinone) | L-Lactate + Ubiquinone-8 -> Pyruvate + Ubiquinol-8 | cytosol | 1.1.2.3 | WP_065994615.1 | -
NADH16pp: NADH dehydrogenase (ubiquinone-8 & 3 protons) (periplasm) | 4 H+ [cytosol] + NADH [cytosol] + Ubiquinone-8 [cytosol] -> NAD+ [cytosol] + Ubiquinol-8 [cytosol] + 3 H+ [periplasm] | several | 1.6.5.3 | WP_065993676.1 and WP_065993677.1 and WP_065993678.1 and WP_065993679.1 and WP_065993680.1 and WP_065993681.1 and WP_065993682.1 and WP_065993683.1 and WP_065993684.1 and WP_065993685.1 and WP_065993686.1 and WP_065993687.1 and WP_065993688.1 | -
NADH5: NADH dehydrogenase (ubiquinone-8 ) | H+ + NADH + Ubiquinone-8 -> NAD+ + Ubiquinol-8 | cytosol | - | WP_065995559.1 | -
NADPHQR2: NADPH Quinone Reductase (Ubiquinone-8) | H+ + NADPH + Ubiquinone-8 -> NADP+ + Ubiquinol-8 | cytosol | - | WP_065993348.1 | -
NADTRHD: NAD transhydrogenase | NAD+ + NADPH -> NADH + NADP+ | cytosol | 1.6.1.3 | WP_065995260.1 or (WP_065995506.1 and WP_065995508.1) | -
QRr | H+ + NADPH + Ubiquinone -> NADP+ + Ubiquinol | cytosol | - | WP_065994608.1 | -
SUCDi: Succinate dehydrogenase (irreversible) | Ubiquinone-8 + Succinate -> Fumarate + Ubiquinol-8 | cytosol | - | WP_004717289.1 and WP_004829428.1 and WP_005005993.1 and WP_065993621.1 | -
THD2: NAD(P) transhydrogenase | NADH [cytosol] + NADP+ [cytosol] + 2 H+ [extracellular space] -> 2 H+ [cytosol] + NAD+ [cytosol] + NADPH [cytosol] | several | 1.6.1.1 | WP_065995506.1 and WP_065995508.1 | -
THD2pp: NAD(P) transhydrogenase (periplasm) | NADH [cytosol] + NADP+ [cytosol] + 2 H+ [periplasm] -> 2 H+ [cytosol] + NAD+ [cytosol] + NADPH [cytosol] | several | 1.6.1.1 | WP_065995506.1 and WP_065995508.1 | -
TRDR: Thioredoxin reductase (NADPH) | H+ + NADPH + Oxidized thioredoxin -> NADP+ + Reduced thioredoxin | cytosol | 1.8.1.9 | WP_065992625.1 or WP_065994246.1 or WP_065995497.1 or (WP_065993536.1 and WP_065994246.1) or (WP_065994246.1 and WP_065994610.1) or (WP_065994246.1 and WP_065995497.1) | -
CYTBD2pp: Cytochrome oxidase bd (menaquinol-8: 2 protons) (periplasm) | 2 H+ [cytosol] + Menaquinol 8 [cytosol] + 0.5 O2 [cytosol] -> H2O [cytosol] + Menaquinone 8 [cytosol] + 2 H+ [periplasm] | several | - | WP_065993013.1 and WP_065993015.1 | -
L_LACD3: L-Lactate dehydrogenase (menaquinone) | L-Lactate + Menaquinone 8 -> Menaquinol 8 + Pyruvate | cytosol | 1.1.2.3 | WP_065994615.1 | -
DMSOR1pp: Dimethyl sulfoxide reductase (Menaquinol 8) (periplasm) | Menaquinol 8 [cytosol] + Dimethyl sulfoxide [periplasm] -> Menaquinone 8 [cytosol] + Dimethyl sulfide [periplasm] + H2O [periplasm] | several | - | - | -
NADH10: NADH dehydrogenase (menaquinone-8 & 0 protons) | H+ + Menaquinone 8 + NADH -> Menaquinol 8 + NAD+ | cytosol | - | WP_065995454.1 or WP_065995559.1 | -
TETDHpp1: Tetrathionate Dehydrogenase menaquinone 8  periplasm | Menaquinol 8 [cytosol] + Tetrathionate [periplasm] -> Menaquinone 8 [cytosol] + 2 H+ [periplasm] + 2 Thiosulfate [periplasm] | several | - | - | -
NADPHQR3: NADPH Quinone Reductase (Menaquinone-8) | H+ + Menaquinone 8 + NADPH -> Menaquinol 8 + NADP+ | cytosol | - | WP_065993348.1 or WP_065995454.1 | -
NADH9: NADH dehydrogenase (demethylmenaquinone-8 & 0 protons) | 2-Demethylmenaquinone 8 + H+ + NADH -> 2-Demethylmenaquinol 8 + NAD+ | cytosol | - | WP_065995559.1 | -
TMAOR2pp: Trimethylamine N-oxide reductase (demethylmenaquinol 8) (periplasm) | 2-Demethylmenaquinol 8 [cytosol] + H+ [periplasm] + Trimethylamine N-oxide [periplasm] -> 2-Demethylmenaquinone 8 [cytosol] + H2O [periplasm] + Trimethylamine [periplasm] | several | - | - | -
NADPHQR4: NADPH Quinone Reductase (2-Demethylmenaquinone-8) | 2-Demethylmenaquinone 8 + H+ + NADPH -> 2-Demethylmenaquinol 8 + NADP+ | cytosol | - | WP_065993348.1 | -